Biotin biosynthesis in Croceimicrobium hydrocarbonivorans A20-9

Genome GCF_014524565.1 (Bacteroidota); 3 of 8 orthologous groups present.

- UbiE, Ubiquinone/menaquinone biosynthesis C-methylase UbiE/MenG (COG2226): H4K34_RS00790 (WP_210758934.1, 267 aa), H4K34_RS03170 (WP_210759384.1, 241 aa), H4K34_RS03400 (WP_210759427.1, 296 aa), H4K34_RS03835 (WP_210759510.1, 256 aa), H4K34_RS05790 (WP_210759878.1, 265 aa), H4K34_RS10095 (WP_210757299.1, 305 aa)
- BioF, 7-keto-8-aminopelargonate synthetase (COG0156; EC 2.3.1.47): H4K34_RS08575 (WP_210760411.1, 397 aa)
- BirA2, Biotin-protein ligase (COG0340; EC 6.3.4.15): H4K34_RS03585 (WP_210759462.1, 247 aa)
Not found in this genome: CypX (COG2124), BioW (COG1424), BioA (COG0161), BioD (COG0132), BioB (COG0502)
